A KEGG organism pathway
Organism: Acetobacterium malicum subsp. dehalogenans (Prokaryotes > Bacteria > Clostridia > Acetobacterium)
The steps and any description are KEGG's general ones. This genome's genes are matched to them by orthology.
Only part of this genome's gene assignments is listed here.

Reactions
* Glycerone phosphate => D-Glyceraldehyde 3-phosphate. D-Glyceraldehyde 3-phosphate <=> Glycerone phosphate (R01015, EC 5.3.1.1). Catalysed by triosephosphate isomerase (TIM): tpiA (ACIUZZ_05950).

This pathway is Inositol phosphate metabolism - Acetobacterium malicum subsp. dehalogenans.
KEGG pathway amaj00562
Class: Metabolism > Carbohydrate metabolism
